# Protein biosynthesis > translation elongation > eEF2 mRNA-translocation factor activity > regulatory eEF2 diphthamide-modification > diphthine methyl ester synthase (DPH5)

Organism: Pisum sativum
Source: MapMan bin assignment (PLAZA 5.0)

Genes assigned to this bin (1):
- Psat5g013440

Identifier: 17.5.2.2.5
Parent bin: Protein biosynthesis > translation elongation > eEF2 mRNA-translocation factor activity > regulatory eEF2 diphthamide-modification
